Propanoate metabolism - Coprobacter fastidiosus
KEGG pathway cfas00640
Organism: Coprobacter fastidiosus (Prokaryotes > Bacteria > Bacteroidota > Coprobacter)
The steps and any description are KEGG's general ones. This genome's genes are matched to them by orthology.
Class: Metabolism > Carbohydrate metabolism

## Propanoyl-CoA metabolism, propanoyl-CoA => succinyl-CoA (module M00741, partly present)
1. Propanoyl-CoA => (S)-Methylmalonyl-CoA. Reaction R01859. No gene is listed for this step.
2. (S)-Methylmalonyl-CoA <=> (R)-Methylmalonyl-CoA. (R)-Methylmalonyl-CoA <=> (S)-Methylmalonyl-CoA (R02765, EC 5.1.99.1). Catalysed by methylmalonyl-CoA/ethylmalonyl-CoA epimerase: mce (Cfast33896_24610).
3. (R)-Methylmalonyl-CoA <=> Succinyl-CoA (R00833, EC 5.4.99.2). Catalysed by methylmalonyl-CoA mutase: mutA (Cfast33896_06800), scpA (Cfast33896_06810).

## Further reactions
- Oxaloacetate + Propanoyl-CoA <=> 2-Methylcitrate. 2-Methylcitrate + CoA <=> Propanoyl-CoA + Oxaloacetate + H2O (R00931, EC 2.3.3.5). Catalysed by 2-methylcitrate synthase: Cfast33896_01890.
- Propanoyl-CoA <=> Propionyladenylate. Propionyladenylate + CoA <=> AMP + Propanoyl-CoA (R00926, EC 6.2.1.1). Catalysed by acetyl-CoA synthetase: Cfast33896_13710.
- Propionyladenylate <=> Propanoate. ATP + Propanoate <=> Diphosphate + Propionyladenylate (R01354, EC 6.2.1.1). Catalysed by acetyl-CoA synthetase: Cfast33896_13710.
- Propanoyl phosphate <=> Propanoyl-CoA. Propanoyl-CoA + Orthophosphate <=> Propanoyl phosphate + CoA (R00921, EC 2.3.1.8). Catalysed by phosphate acetyltransferase: pta (Cfast33896_15010).
- Propanoate <=> Propanoyl phosphate. ATP + Propanoate <=> ADP + Propanoyl phosphate (R01353, EC 2.7.2.1). Catalysed by acetate kinase: Cfast33896_15020.
- Acetyl-CoA => Malonyl-CoA. ATP + Acetyl-CoA + HCO3- <=> ADP + Orthophosphate + Malonyl-CoA (R00742, EC 6.4.1.2). Catalysed by acetyl-CoA carboxylase, biotin carboxylase subunit: accC_2 (Cfast33896_26550), accC_1 (Cfast33896_06510).
- Glycerone phosphate => Methylglyoxal. Glycerone phosphate <=> Methylglyoxal + Orthophosphate (R01016, EC 4.2.3.3). Catalysed by methylglyoxal synthase: Cfast33896_09140.
- Methylglyoxal => Hydroxyacetone. Methylglyoxal + NADPH + H+ <=> Hydroxyacetone + NADP+ (R02528, EC 1.1.1.-). Catalysed by NADP-dependent alcohol dehydrogenase: Cfast33896_26120.
